One subsystem of EMBL GEMs Vitreoscilla filiformis ATCC 15551, a genome-scale metabolic model of Vitreoscilla filiformis ATCC 15551: 21 reactions and 25 genes.
The model file names no subsystems; reactions are grouped by the subsystem or pathway that their identifiers have in BiGG, VMH, KEGG or MetaCyc, so a group may be only a fragment of its pathway.

1. Enolase, EC 4.2.1.11
   D-Glycerate 2-phosphate <-> H2O + Phosphoenolpyruvate  (cytosol)
   Genes: WP_089417102.1

2. Pyruvate kinase, EC 2.7.1.40
   ADP + H+ + Phosphoenolpyruvate -> ATP + Pyruvate  (cytosol)
   Genes: WP_089415625.1 or WP_089416272.1

3. L-lactate dehydrogenase, EC 1.1.1.27
   L-Lactate + NAD+ <-> H+ + NADH + Pyruvate  (cytosol)

4. Pyruvate dehydrogenase, EC 2.3.1.12
   CoA + NAD+ + Pyruvate -> Acetyl-CoA + CO2 + NADH  (cytosol)
   Genes: (WP_089417178.1 and WP_089417179.1 and WP_089417180.1) or (WP_089417178.1 and WP_089417179.1 and WP_089417432.1)

5. Phosphoenolpyruvate synthase, EC 2.7.9.2
   ATP + H2O + Pyruvate -> AMP + 2 H+ + Phosphoenolpyruvate + Phosphate  (cytosol)
   Genes: WP_089416890.1

6. Glucose 6 phosphate isomerase, EC 5.3.1.9
   Beta D glucose 6 phosphate <-> D-Fructose 6-phosphate  (cytosol)
   Genes: WP_089415469.1

7. Phosphofructokinase, EC 2.7.1.11
   ATP + D-Fructose 6-phosphate -> ADP + D-Fructose 1,6-bisphosphate + H+  (cytosol)
   Genes: WP_089417240.1

8. Fructose-bisphosphate aldolase, EC 4.1.2.13
   D-Fructose 1,6-bisphosphate <-> Dihydroxyacetone phosphate + Glyceraldehyde 3-phosphate  (cytosol)
   Genes: WP_089416273.1

9. Triose-phosphate isomerase, EC 5.3.1.1
   Dihydroxyacetone phosphate <-> Glyceraldehyde 3-phosphate  (cytosol)
   Genes: WP_089418085.1

10. Glyceraldehyde-3-phosphate dehydrogenase, EC 1.2.1.59
   Glyceraldehyde 3-phosphate + NAD+ + Phosphate <-> 3-Phospho-D-glyceroyl phosphate + H+ + NADH  (cytosol)
   Genes: WP_089415522.1

11. Phosphoglycerate kinase, EC 2.7.2.3
   3-Phospho-D-glycerate + ATP <-> 3-Phospho-D-glyceroyl phosphate + ADP  (cytosol)
   Genes: WP_089416270.1

12. Fructose-bisphosphatase, EC 3.1.3.11
   D-Fructose 1,6-bisphosphate + H2O -> D-Fructose 6-phosphate + Phosphate  (cytosol)
   Genes: WP_089417353.1

13. Glucose-6-phosphate isomerase, EC 5.3.1.9
   D-Glucose 6-phosphate <-> D-Fructose 6-phosphate  (cytosol)
   Genes: WP_089415469.1

14. Hexokinase (D-glucose:ATP), EC 2.7.1.2
   ATP + D-Glucose -> ADP + D-Glucose 6-phosphate + H+  (cytosol)
   Genes: WP_089416295.1 or WP_089416738.1

15. PEPCK re, EC 4.1.1.32
   GTP + Oxaloacetate -> CO2 + GDP + Phosphoenolpyruvate  (cytosol)
   Genes: WP_089415921.1

16. Phosphoglycerate mutase, EC 5.4.2.12
   D-Glycerate 2-phosphate <-> 3-Phospho-D-glycerate  (cytosol)
   Genes: WP_089415528.1 or WP_089416379.1

17. 1,4-alpha-glucan branching enzyme (glycogen -> bglycogen), EC 2.4.1.18
   Glycogen -> Branching glycogen  (cytosol)
   Genes: WP_089416621.1

18. Glycogen phosphorylase, EC 2.4.1.1
   Branching glycogen + Phosphate -> D-Glucose 1-phosphate  (cytosol)
   Genes: WP_089416624.1

19. Glucose-1-phosphate adenylyltransferase, EC 2.7.7.27
   ATP + D-Glucose 1-phosphate + H+ -> ADPglucose + Diphosphate  (cytosol)
   Genes: WP_089416622.1

20. Glycogen synthase (ADPGlc), EC 2.4.1.21
   ADPglucose -> ADP + Glycogen + H+  (cytosol)
   Genes: WP_089415664.1 or WP_089416623.1

21. Glycogen phosphorylase
   Glycogen + Phosphate -> D-Glucose 1-phosphate  (cytosol)
   Genes: WP_089416624.1

Genes: WP_089417102.1, WP_089416273.1, WP_089417353.1, WP_089415469.1, WP_089415522.1, WP_089416621.1, WP_089416624.1, WP_089415664.1, WP_089416623.1, WP_089416622.1, WP_089416295.1, WP_089416738.1, WP_089417178.1, WP_089417179.1, WP_089417180.1, WP_089417432.1, WP_089415921.1, WP_089417240.1, WP_089416270.1, WP_089415528.1, WP_089416379.1, WP_089416890.1, WP_089415625.1, WP_089416272.1, WP_089418085.1

Subsystem: Glycolysis / Gluconeogenesis